Arginine biosynthesis in Nitrogeniibacter mangrovi M9-3-2

Genome GCF_010983895.1 (Betaproteobacteria); 11 of 12 orthologous groups present.

- ArgA, N-acetylglutamate synthase (COG1246; EC 2.3.1.1): G3580_RS05680 (WP_228720781.1, 451 aa)
  L-glutamate + acetyl-CoA = N-acetyl-L-glutamate + CoA + H(+)
- ArgJ, Glutamate N-acetyltransferase (ornithine transacetylase) (COG1364; EC 2.3.1.1;EC 2.3.1.35): G3580_RS04950 (WP_173764208.1, 408 aa)
  L-glutamate + acetyl-CoA = N-acetyl-L-glutamate + CoA + H(+); N(2)-acetyl-L-ornithine + L-glutamate = N-acetyl-L-glutamate + L-ornithine
- ArgB, N-acetylglutamate kinase (COG0548; EC 2.7.2.8): G3580_RS05680 (WP_228720781.1, 451 aa), G3580_RS13295 (WP_173766247.1, 296 aa)
  N-acetyl-L-glutamate + ATP = N-acetyl-L-glutamyl 5-phosphate + ADP
- ArgC, N-acetyl-gamma-glutamylphosphate reductase (COG0002; EC 1.2.1.38): G3580_RS17655 (WP_173767729.1, 319 aa)
  N-acetyl-L-glutamate 5-semialdehyde + phosphate + NADP(+) = N-acetyl-L-glutamyl 5-phosphate + NADPH + H(+)
- ArgD, Acetylornithine aminotransferase (COG4992; EC 2.6.1.11;EC 2.6.1.17): G3580_RS11660 (WP_173765701.1, 390 aa)
  N(2)-acetyl-L-ornithine + 2-oxoglutarate = N-acetyl-L-glutamate 5-semialdehyde + L-glutamate; N-succinyl-(2S,6S)-2,6-diaminopimelate + 2-oxoglutarate = (S)-2-succinylamino-6-oxoheptanedioate + L-glutamate
- ArgE, Acetylornithine deacetylase (COG0624; EC 3.5.1.16): G3580_RS10535 (WP_173765318.1, 380 aa)
  N(2)-acetyl-L-ornithine + H2O = L-ornithine + acetate
- CarA, Carbamoylphosphate synthase small subunit (COG0505; EC 6.3.5.5): G3580_RS11215 (WP_173765542.1, 380 aa)
  hydrogencarbonate + L-glutamine + 2 ATP + H2O = carbamoyl phosphate + L-glutamate + 2 ADP + phosphate + 2 H(+)
- CarB, Carbamoylphosphate synthase large subunit (COG0458; EC 6.3.5.5): G3580_RS04580 (WP_173764145.1, 311 aa), G3580_RS11210 (WP_173765540.1, 1072 aa)
  hydrogencarbonate + L-glutamine + 2 ATP + H2O = carbamoyl phosphate + L-glutamate + 2 ADP + phosphate + 2 H(+)
- ArgF, Ornithine carbamoyltransferase (COG0078; EC 2.1.3.3): G3580_RS11655 (WP_173765699.1, 307 aa)
  carbamoyl phosphate + L-ornithine = L-citrulline + phosphate + H(+)
- ArgG, Argininosuccinate synthase (COG0137; EC 6.3.4.5): G3580_RS11650 (WP_173765697.1, 409 aa)
  L-citrulline + L-aspartate + ATP = 2-(N(omega)-L-arginino)succinate + AMP + diphosphate + H(+)
- ArgH, Argininosuccinate lyase (COG0165; EC 4.3.2.1): G3580_RS05440 (WP_173764298.1, 467 aa)
  2-(N(omega)-L-arginino)succinate = fumarate + L-arginine
Not found in this genome: ArgD (COG0160)
